# Photosynthesis > photophosphorylation > photosystem II > repair and reassembly cycle > assembly factor (MET1)

Organism: Eragrostis curvula
Source: MapMan bin assignment (PLAZA 5.0)

Genes assigned to this bin (2):
- EJB05_15107
- EJB05_15160

Identifier: 1.1.1.4.7
Parent bin: Photosynthesis > photophosphorylation > photosystem II > repair and reassembly cycle
